Pathway: Glycerolipid metabolism - Corynebacterium ramonii FRC0011
KEGG pathway cus00561
Organism: Corynebacterium ramonii FRC0011 (Prokaryotes > Bacteria > Actinomycetota > Corynebacterium)
Derived from the reference map by orthology, which does not show that the pathway is active here.
Class: Metabolism > Lipid metabolism

Acylglycerol degradation (module M00098, partly present)
Step 1: Triacylglycerol => 1,2-Diacyl-sn-glycerol. Triacylglycerol + H2O <=> 1,2-Diacyl-sn-glycerol + Fatty acid (R02250, EC 3.1.1.3). Catalysed by triacylglycerol lipase: lip (CulFRC11_0112).
Step 2: 1,2-Diacyl-sn-glycerol => 1-Acylglycerol. 1,2-Diacyl-sn-glycerol + H2O <=> 1-Acylglycerol + Fatty acid (R02687, EC 3.1.1.3). Catalysed by triacylglycerol lipase: lip.
Step 3: 1-Acylglycerol => Glycerol. Reaction R01351. No gene is listed for this step.

Further reactions
* 1-Acyl-sn-glycerol 3-phosphate => Phosphatidate. Phosphatidate + CoA <=> 1-Acyl-sn-glycerol 3-phosphate + Acyl-CoA (R02241, EC 2.3.1.51). Catalysed by 1-acyl-sn-glycerol-3-phosphate acyltransferase: plsC (CulFRC11_1506).
* 1,2-Diacyl-sn-glycerol => Triacylglycerol. Triacylglycerol + CoA <=> 1,2-Diacyl-sn-glycerol + Acyl-CoA (R02251, EC 2.3.1.20). Catalysed by diacylglycerol O-acyltransferase / trehalose O-mycolyltransferase / mycolyltransferase Ag85: cmtB (CulFRC11_2062).
* sn-Glycerol 3-phosphate => Glycerol. sn-Glycerol 3-phosphate + H2O <=> Glycerol + Orthophosphate (R00841, EC 3.1.3.21). Catalysed by glycerol-1-phosphatase: nagD (CulFRC11_1040).
* Glycerol => sn-Glycerol 3-phosphate. ATP + Glycerol <=> ADP + sn-Glycerol 3-phosphate (R00847, EC 2.7.1.30). Catalysed by glycerol kinase: glpK (CulFRC11_0137).
* Glycerone => Glycerone phosphate. Phosphoenolpyruvate + Glycerone <=> Pyruvate + Glycerone phosphate (R01012, EC 2.7.1.121). Catalysed by phosphoenolpyruvate---glycerone phosphotransferase subunit DhaK: dhaK (CulFRC11_1143); phosphoenolpyruvate---glycerone phosphotransferase subunit DhaL: dak (CulFRC11_1142); phosphoenolpyruvate---glycerone phosphotransferase subunit DhaM: levD (CulFRC11_1141).
* D-Glycerate => 2-Phospho-D-glycerate. D-Glycerate + ATP <=> 2-Phospho-D-glycerate + ADP (R08572, EC 2.7.1.165). Catalysed by glycerate 2-kinase: glxK (CulFRC11_1433).

Compounds on the reference map, across all species
UDP-glucose; Acyl-CoA; sn-Glycerol 3-phosphate; D-Glucose 1-phosphate; Glycerone phosphate; Glycerol; Fatty acid; Acyl-[acyl-carrier protein]; Glycerone; 3-Phospho-D-glycerate; D-Glycerate; Phosphatidate; Triacylglycerol; D-Glyceraldehyde; 2-Phospho-D-glycerate; 1,2-Diacyl-sn-glycerol; 1-Acyl-sn-glycerol 3-phosphate; 3-Hydroxypropanal; 1-Acylglycerol; Acyl phosphate; Propane-1,3-diol; 1,2-Diacyl-3-beta-D-galactosyl-sn-glycerol; 3-D-Glucosyl-1,2-diacylglycerol; 2-Acyl-3-O-(beta-D-galactosyl)-sn-glycerol; 1,2-Diacyl-3-[3-(alpha-D-N-acetylneuraminyl)-beta-D-galactosyl]-sn-glycerol; 3-beta-D-Galactosyl-sn-glycerol; Digalactosyl-diacylglycerol; Acyl1-monogalactosyl-diacylglycerol; Diglucosyldiacylglycerol; Glycerophosphoglycoglycerolipid; Lipoteichoic acid; 1,2-Diacyl-3-alpha-D-glucosyl-sn-glycerol; alpha-Kojibiosyldiacylglycerol; UDP-6-sulfoquinovose; Sulfoquinovosyldiacylglycerol; Glycerophosphoglycoglycerolipid; Lipoteichoic acid; 1,2-Diacyl-3-O-[beta-D-galactosyl-(1->6)-beta-D-galactosyl]-sn-glycerol

Related pathways
* Glycolysis / Gluconeogenesis; Fatty acid degradation; Glycerophospholipid metabolism
